Terpenoid backbone biosynthesis in Prochlorococcus marinus str MIT 9515
Subsystem of EMBL GEMs Prochlorococcus marinus str MIT 9515, a genome-scale metabolic model of Prochlorococcus marinus str MIT 9515. It holds 3 reactions and 2 genes.
The model file names no subsystems; reactions are grouped by the subsystem or pathway that their identifiers have in BiGG, VMH, KEGG or MetaCyc, so a group may be only a fragment of its pathway.

1. 2C-methyl-D-erythritol 2,4 cyclodiphosphate dehydratase (MECDPDH_syn)
   2-C-methyl-D-erythritol 2,4-cyclodiphosphate + Nicotinamide adenine dinucleotide phosphate - reduced → 1-hydroxy-2-methyl-2-(E)-butenyl 4-diphosphate + H2O + Nicotinamide adenine dinucleotide phosphate  (cytosol)
   Genes: WP_011820063.1

2. 1-hydroxy-2-methyl-2-(E)-butenyl 4-diphosphate reductase (dmpp) (DMPPS_syn), EC 1.17.1.2
   H+ + 1-hydroxy-2-methyl-2-(E)-butenyl 4-diphosphate + Nicotinamide adenine dinucleotide phosphate - reduced → Dimethylallyl diphosphate + H2O + Nicotinamide adenine dinucleotide phosphate  (cytosol)
   Genes: WP_011819616.1

3. 1-hydroxy-2-methyl-2-(E)-butenyl 4-diphosphate reductase (ipdp) (IPDPS_syn), EC 1.17.1.2
   H+ + 1-hydroxy-2-methyl-2-(E)-butenyl 4-diphosphate + Nicotinamide adenine dinucleotide phosphate - reduced → H2O + Isopentenyl diphosphate + Nicotinamide adenine dinucleotide phosphate  (cytosol)
   Genes: WP_011819616.1

Genes: WP_011819616.1, WP_011820063.1